AMP biosynthesis via de novo pathway in Lodderomyces elongisporus NRRL YB-4239

Class: Purine metabolism. Proteins placed by automatic annotation (unreviewed entries).

Sub-pathway: AMP from IMP
Step 2 of 2: adenylosuccinate lyase (EC 4.3.2.2). Genes: LELG_03207 (A5E0S0)
  N(6)-(1,2-dicarboxyethyl)-AMP = fumarate + AMP [RHEA:16853]
  (2S)-2-[5-amino-1-(5-phospho-beta-D-ribosyl)imidazole-4-carboxamido]succinate = 5-amino-1-(5-phospho-beta-D-ribosyl)imidazole-4-carboxamide + fumarate [RHEA:23920]
